Pyridoxal 5'-phosphate biosynthesis in Orenia metallireducens

Class: Cofactor biosynthesis. Proteins placed by automatic annotation (unreviewed entries).

Member: pyridoxal 5'-phosphate synthase (glutamine hydrolyzing) (EC 4.3.3.6). Genes: pdxS (U472_02050, A0A1C0AC98), pdxS (SAMN06265827_1259, A0A285HUF3)
  aldehydo-D-ribose 5-phosphate + D-glyceraldehyde 3-phosphate + L-glutamine = pyridoxal 5'-phosphate + L-glutamate + phosphate + 3 H2O + H(+) [RHEA:31507]
Member: pyridoxal 5'-phosphate synthase (glutamine hydrolyzing) (EC 4.3.3.6); glutaminase (EC 3.5.1.2). Genes: pdxT (U472_02055, A0A1C0ACA0), pdxT (SAMN06265827_12510, A0A285HUF9)
  aldehydo-D-ribose 5-phosphate + D-glyceraldehyde 3-phosphate + L-glutamine = pyridoxal 5'-phosphate + L-glutamate + phosphate + 3 H2O + H(+) [RHEA:31507]
  L-glutamine + H2O = L-glutamate + NH4(+) [RHEA:15889]
